Ubiquinone biosynthesis in Leishmania orientalis

Class: Cofactor biosynthesis. Proteins placed by automatic annotation (unreviewed entries).

Member: 2-methoxy-6-polyprenyl-1,4-benzoquinol methylase (EC 2.1.1.201). Genes: LSCM4_00572 (A0A836GGX5)
  a 2-methoxy-6-(all-trans-polyprenyl)benzene-1,4-diol + S-adenosyl-L-methionine = a 5-methoxy-2-methyl-3-(all-trans-polyprenyl)benzene-1,4-diol + S-adenosyl-L-homocysteine + H(+) [RHEA:28286]
Member: 3-demethylubiquinol 3-O-methyltransferase (EC 2.1.1.64); polyprenyldihydroxybenzoate methyltransferase (EC 2.1.1.114). Genes: LSCM4_01628 (A0A836KBS3)
  a 3-demethylubiquinol + S-adenosyl-L-methionine = a ubiquinol + S-adenosyl-L-homocysteine + H(+) [RHEA:44380]
  a 3-demethylubiquinone + S-adenosyl-L-methionine = a ubiquinone + S-adenosyl-L-homocysteine [RHEA:81215]
  a 3,4-dihydroxy-5-(all-trans-polyprenyl)benzoate + S-adenosyl-L-methionine = a 4-hydroxy-3-methoxy-5-(all-trans-polyprenyl)benzoate + S-adenosyl-L-homocysteine + H(+) [RHEA:44452]
Member: 4-hydroxybenzoate polyprenyltransferase (EC 2.5.1.39). Genes: LSCM4_03881 (A0A836GGN8)
  an all-trans-polyprenyl diphosphate + 4-hydroxybenzoate = a 4-hydroxy-3-(all-trans-polyprenyl)benzoate + diphosphate [RHEA:44504]
Member: 3-demethoxyubiquinol 3-hydroxylase (EC 1.14.99.60). Genes: LSCM4_03680 (A0A836GXB3)
  a 5-methoxy-2-methyl-3-(all-trans-polyprenyl)benzene-1,4-diol + AH2 + O2 = a 3-demethylubiquinol + A + H2O [RHEA:50908]
Member: 4-hydroxy-3-methoxy-5-polyprenylbenzoate decarboxylase (EC 4.1.1.130). Genes: LSCM4_06836 (A0A836L264)
  a 4-hydroxy-3-methoxy-5-(all-trans-polyprenyl)benzoate + H(+) = a 2-methoxy-6-(all-trans-polyprenyl)phenol + CO2 [RHEA:81179]
Other members. Genes: LSCM4_04932 (A0A836HWD7)
